A KEGG organism pathway
Organism: Chryseobacterium rhizoplanae (Prokaryotes > Bacteria > Bacteroidota > Chryseobacterium)
Projected from a reference pathway through KEGG orthologs, so not all of it need apply to this organism.

[Interactions and regulation (reference wiring, genes placed by orthology)]
  Lipopolysaccharide is linked to the complex of KB553_17590 [wzt] + KB553_17595 [wzm] (relation type not given).
  Lipoprotein is linked to the complex of KB553_02390 [lolD] + KB553_08505 [lolC_E_F]/KB553_19765 [lolC_E_F] (relation type not given).
  Lipopolysaccharide is linked to the complex of lptB/KB553_08075 [lptB] + KB553_17140 [lptG] + KB553_02965 [lptF] (relation type not given).
  D-Methionine is linked to the complex of KB553_07250 [metN] + metI + metQ (relation type not given).
  Phospholipid is linked to the complex of KB553_02600 [mlaF]/KB553_14195 [mlaF] + KB553_02605 [mlaE]/KB553_14190 [mlaE] + KB553_02595 [mlaD]/KB553_14110 [mlaD] (relation type not given).

[Genes]
  KB553_02595: MlaD family protein [K02067]
  KB553_14110: MlaD family protein [K02067]
  KB553_02605: ABC transporter permease [K02066]
  KB553_14190: ABC transporter permease [K02066]
  KB553_02600: ATP-binding cassette domain-containing protein [K02065]
  KB553_14195: ATP-binding cassette domain-containing protein [K02065]
  metQ (KB553_07260): methionine ABC transporter substrate-binding lipoprotein MetQ [K02073]
  metI (KB553_07255): methionine ABC transporter permease MetI [K02072]
  KB553_07250: ATP-binding cassette domain-containing protein [K02071]
  KB553_17595: ABC transporter permease [K09690]
  KB553_17590: polysaccharide ABC transporter ATP-binding protein [K09691; EC 7.5.2.14]
  KB553_08505: FtsX-like permease family protein [K09808]
  KB553_19765: ABC transporter permease [K09808]
  KB553_02390: ABC transporter ATP-binding protein [K09810; EC 7.6.2.-]
  KB553_02965: LptF/LptG family permease [K07091]
  KB553_17140: LptF/LptG family permease [K11720]
  lptB (KB553_10230): LPS export ABC transporter ATP-binding protein [K06861; EC 7.5.2.5]
  KB553_08075: ATP-binding cassette domain-containing protein [K06861; EC 7.5.2.5]
  KB553_22805: permease-like cell division protein FtsX [K09811]
  KB553_13060: ATP-binding cassette domain-containing protein [K09812]
  KB553_17205: ABC transporter ATP-binding protein/permease [K11085; EC 7.5.2.6]
  KB553_12885: ABC transporter ATP-binding protein/permease [K18889]
  KB553_12255: ABC transporter ATP-binding protein/permease [K18890]
  KB553_14580: peptidase domain-containing ABC transporter [K20344]
  KB553_16625: peptidase domain-containing ABC transporter [K20344]

The pathway described above: ABC transporters - Chryseobacterium rhizoplanae
KEGG pathway crhi02010
Class: Environmental Information Processing > Membrane transport
